MapMan bin: Multi-process regulation > pyrophosphate homeostasis
Species: Triticum dicoccoides
Database: MapMan bin assignment (PLAZA 5.0)
Identifier: 27.6
Parent bin: Multi-process regulation
Child terms with annotated genes: Multi-process regulation > pyrophosphate homeostasis > cytosolic pyrophosphatase (15); Multi-process regulation > pyrophosphate homeostasis > plastidial pyrophosphatase (2); Multi-process regulation > pyrophosphate homeostasis > proton-translocating pyrophosphatase (VHP1) (7)

Multi-process regulation > pyrophosphate homeostasis > cytosolic pyrophosphatase (15):
TRIDC6BG048720, TRIDC1AG050600, LOC119274697, TRIDC6AG041760, LOC119279018, TRIDC2AG080220, LOC119345555, TRIDC3AG075740, LOC119366528, LOC119360230, TRIDC6AG031170, TRIDC1BG005740, LOC119279016, TRIDC1BG057430, LOC119280958

Multi-process regulation > pyrophosphate homeostasis > plastidial pyrophosphatase (2):
TRIDC6AG049370 TRIDC6BG057830

Multi-process regulation > pyrophosphate homeostasis > proton-translocating pyrophosphatase (VHP1) (7):
- LOC119278836 (pyrophosphate-energized vacuolar membrane proton pump-like)
- LOC119327172 (pyrophosphate-energized vacuolar membrane proton pump 1-like)
- LOC119336913 (pyrophosphate-energized vacuolar membrane proton pump)
- LOC119343077 (pyrophosphate-energized vacuolar membrane proton pump-like)
- LOC119366471 (pyrophosphate-energized vacuolar membrane proton pump-like)
- TRIDC7AG017020
- TRIDC7AG072580
